KRT6A
Organism: Homo sapiens

Predicted complexes listed under this subunit:
- KRT6A, KRT6B [hu.MAP3]
- KRT6A, KRT8, KRT17 [hu.MAP]